Organism: Secundilactobacillus kimchicus JCM 15530. Proteins placed by automatic annotation (unreviewed entries).

Other members. Genes: lspA (FC96_GL000262, A0A0R1I0S1)

Pathway: lipoprotein biosynthesis (signal peptide cleavage) (protein modification) in Secundilactobacillus kimchicus JCM 15530.
